Organism: Corynebacterium mustelae. Proteins placed by automatic annotation (unreviewed entries).

Sub-pathway: UMP from uracil
Step 1 of 1: uracil phosphoribosyltransferase (EC 2.4.2.9). Genes: upp (CMUST_03330, A0A0G3GWT5)
  UMP + diphosphate = 5-phospho-alpha-D-ribose 1-diphosphate + uracil [RHEA:13017]

Pathway: UMP biosynthesis via salvage pathway (pyrimidine metabolism) in Corynebacterium mustelae.
